Pathway: DNA replication - Leifsonia sp. PS1209
KEGG pathway leif03030
Organism: Leifsonia sp. PS1209 (Prokaryotes > Bacteria > Actinomycetota > Leifsonia)
Genes are placed on KEGG's reference pathway by orthology. The organism may not use every step.
Only part of this genome's gene assignments is listed here.
Class: Genetic Information Processing > Replication and repair

A complex network of interacting proteins and enzymes is required for DNA replication. Generally, DNA replication follows a multistep enzymatic pathway. At the DNA replication fork, a DNA helicase (DnaB or MCM complex) precedes the DNA synthetic machinery and unwinds the duplex parental DNA in cooperation with the SSB or RPA. On the leading strand, replication occurs continuously in a 5 to 3 direction, whereas on the lagging strand, DNA replication occurs discontinuously by synthesis and joining of short Okazaki fragments. In prokaryotes, the leading strand replication apparatus consists of a DNA polymerase (pol III core), a sliding clamp (beta), and a clamp loader (gamma delta complex). The DNA primase (DnaG) is needed to form RNA primers. Normally, during replication of the lagging-strand DNA template, an RNA primer is removed either by an RNase H or by the 5 to 3 exonuclease activity of DNA pol I, and the DNA ligase joins the Okazaki fragments. In eukaryotes, three DNA polymerases (alpha, delta, and epsilon) have been identified. DNA primase forms a permanent complex with DNA polymerase alpha. PCNA and RFC function as a clamp and a clamp loader. FEN 1 and RNase H1 remove the RNA from the Okazaki fragments and DNA ligase I joins the DNA.

## Genes
- ligA (HF024_08680): DNA ligase (NAD+) [K01972; EC 6.5.1.2]
- dnaB (HF024_19535): replicative DNA helicase [K02314; EC 5.6.2.3]
- polA (HF024_10480): DNA polymerase I [K02335; EC 2.7.7.7]
- dnaE (HF024_11535): DNA polymerase III subunit alpha [K02337; EC 2.7.7.7]
- dnaN (HF024_00010): DNA polymerase III subunit beta [K02338; EC 2.7.7.7]
